Cell-Cell communication

Organism: Rattus norvegicus
Source: Reactome R-RNO-1500931

Inferred computationally, by protein orthology, from the curated human pathway; names of forms and residue numbers follow that pathway's proteins.

References, PMID: 17766183, 20554646, 12598678, 18837673, 16691243, 1616050

Sub-pathways:
- Nephrin family interactions
- Signal regulatory protein family interactions
- Cell junction organization

Genes (sub-pathways included) (217): 6881, 7999, 9093, A0A0G2K0I6, A0A0G2K736, A0A8I5ZNE7, A0A8I5ZU75, A0A8I5ZUZ5, A0A8I5ZYY0, A0A8I6A7P3, A0A8I6A9T1, A0A8I6AFW8, A0A8I6AGQ8, A0A8I6AM23, A0A8I6G5V3, A0A8I6GBI7, Actn1, Adam19, Adrm1, Afdn, Amot, Ang2, Angptl4, Arhgap32, Arhgef4, Arhgef6, B1H235, B5DFB2, Birc2, Cadm1, Cadm2, Cadm3, Canx, Cbll1, Cd151, Cd47, Cdc42, Cdh1, Cdh10, Cdh11, Cdh12, Cdh13, Cdh15, Cdh17, Cdh18, Cdh2, Cdh24, Cdh3, Cdh6, Cdh7, Cdh8, Cdh9, Csnk2a1, Csnk2a2, Csnk2b, Ctbp1, Ctbp2, Ctnna1, Ctnnb1, Ctnnd1, Ctsb, Ctsl, Ctss, D3ZJ08, D3ZXP3, Dad1, Ddost, Dnm2, Dnttip1, Dst, Eed, Eps15, Ezh2, F11r, Farp2, Fblim1, Fermt2, Flna, Flnc, Furin, Fyb1, Fyn, G3V7Q7, Ganab, Grb2, H2ab2, H2ac1, H2ac10, H2ac18, H2ac4, H2aj, H2az2, H2bc1, H2bc4, H2bcl1, H3c10, H3f3b, H4c2, Hace1, Hdac1, Hdac2, Hist1h2ai, Hist1h2bq, Hist3h2ba, Il6, Il6r, Il6st, Ilk, Itga6, Itgb1, Itgb4, Jak2, Jup, Kirrel1, Kirrel2, Kirrel3, Kmt5a, M0RBQ5, Megf11, Mogs, Mphosph8, Mtbp, Nck1, Nck2, Nectin1, Nectin2, Nectin4, Nfkb1, Nphs1, Ost4, Ostc, Pard3, Pard6a, Pard6b, Pard6g, Parva, Parvb, Pcsk6, Pcsk7, Pip5k1c, Plec, Pomt1, Pomt2, Prkci, Prkcsh, Psma1, Psma2, Psma3, Psma4, Psma5, Psma6, Psma7, Psmb1, Psmb2, Psmb3, Psmb4, Psmb5, Psmb6, Psmb6l1, Psmb7, Psmc1, Psmc2, Psmc3, Psmc4, Psmc5, Psmd1, Psmd11, Psmd12, Psmd13, Psmd2, Psmd6, Psmd7, Psmd8, Ptk2b, Pxn, Q4V8E2, Q5U334, Rac1, Rack1, Rbbp7, Rela, Rnf19b, Rpn1, Rpn2, Rps27a, Sdk1, Sdk2, Sec11a, Sec11c, Sirpa, Sirt1, Skap2, Smarca4, Sp1, Spcs1, Spcs2, Spcs3, Src, Stat3, Suz12, Tesk1, Tiam1, Tle1, Tmem258b, Twist1, Tyk2, Tyrobp, Uba52, Ubb, Ubc, Vasp, Vav2, Vcl, Xiap, Zeb1, Zeb2, Zmym2